Organism: Desulforamulus ferrireducens. Proteins placed by automatic annotation (unreviewed entries).

Member: glucosamine-1-phosphate N-acetyltransferase (EC 2.3.1.157); UDP-N-acetylglucosamine diphosphorylase (EC 2.7.7.23). Genes: glmU (B0537_01255, A0A1S6ISU8)
  alpha-D-glucosamine 1-phosphate + acetyl-CoA = N-acetyl-alpha-D-glucosamine 1-phosphate + CoA + H(+) [RHEA:13725]
  N-acetyl-alpha-D-glucosamine 1-phosphate + UTP + H(+) = UDP-N-acetyl-alpha-D-glucosamine + diphosphate [RHEA:13509]

Pathway: LPS lipid A biosynthesis (bacterial outer membrane biogenesis) in Desulforamulus ferrireducens.
